DTDP-L-rhamnose biosynthesis in Candidimonas nitroreducens

Class: Carbohydrate biosynthesis. Proteins placed by automatic annotation (unreviewed entries).

Member: dTDP-4-dehydrorhamnose 3,5-epimerase (EC 5.1.3.13). Genes: rfbC (CEY11_06055, A0A225MYV0)
  dTDP-4-dehydro-6-deoxy-alpha-D-glucose = dTDP-4-dehydro-beta-L-rhamnose [RHEA:16969]
Member: dTDP-4-dehydrorhamnose reductase (EC 1.1.1.133). Genes: rfbD (CEY11_06060, A0A225MVM2)
  dTDP-beta-L-rhamnose + NADP(+) = dTDP-4-dehydro-beta-L-rhamnose + NADPH + H(+) [RHEA:21796]
